Organism: Streptomyces montanus. Proteins placed by automatic annotation (unreviewed entries).

Sub-pathway: CO(2) and formate from oxalate
Step 1 of 2: formyl-CoA transferase (EC 2.8.3.16). Genes: frc (FE633_21345, A0A5R9FQ93)
  formyl-CoA + oxalate = oxalyl-CoA + formate [RHEA:16545]

Pathway: oxalate degradation (metabolic intermediate degradation) in Streptomyces montanus.
